N-acetylneuraminate metabolism in Olleya aquimaris

Class: Amino-sugar metabolism. Proteins placed by automatic annotation (unreviewed entries).

Member: N-acylneuraminate cytidylyltransferase (EC 2.7.7.43). Genes: LY08_00770 (A0A327RM70)
  an N-acylneuraminate + CTP = a CMP-N-acyl-beta-neuraminate + diphosphate [RHEA:11344]
